1296.67 (emmamglass/ProbioticsAndWomensHealth): Limonene and pinene degradation
Organism: Mammaliicoccus sciuri
6 reactions and 12 genes.
The model file names no subsystems; reactions are grouped by the subsystem or pathway that their identifiers have in BiGG, VMH, KEGG or MetaCyc, so a group may be only a fragment of its pathway.
Gene identifiers with a prefix, such as sscu:CEP64_02765, appear to be sequence matches in KEGG and can belong to other species.

1. Aldehyde:NAD+ oxidoreductase (rxn04234_c), EC 1.2.1.3
   Perillaldehyde + H2O + NAD <-> Perillic acid + NADH + 2 H+  (cytosol)
   Genes: sscu:CEP64_02765 or sscu:CEP64_01055 or sscu:CEP64_03375 or sld:T261_0279

2. 4-isopropenyl-7-methyloxepan-2-one lactonohydrolase (rxn14136_c), EC 3.1.1.83
   (4S,7R)-4-Isopropenyl-7-methyl-2-oxo-oxepanone + H2O -> (3S)-6-Hydroxy-3-isopropenyl-heptanoate + H+  (cytosol)
   Genes: palg:HFP57_06675 or bbay:A4V04_09410 or lmoi:VV02_16325

3. limonene,NADPH:oxygen oxidoreductase (rxn16230_c), EC 1.14.13.107
   (+)-Limonene + NADPH + O2 + H+ -> Limonene oxide + H2O + NADP  (cytosol)
   Genes: sesp:BN6_21310 or phb:HYN04_12230 or mid:MIP_03599 or slx:SLAV_32745 or sphj:BSL82_10485

4. (S)-limonene,NADH:oxygen oxidoreductase (rxn16222_c), EC 1.14.13.107
   Limonene + NADH + O2 + H+ -> (4S)-Limonene-1,2-epoxide + H2O + NAD  (cytosol)
   Genes: sesp:BN6_21310 or phb:HYN04_12230 or mid:MIP_03599 or slx:SLAV_32745 or sphj:BSL82_10485

5. Limonene 1,2-Monooxygenase (rxn04264_c), EC 1.14.13.107
   NADH + O2 + H+ + (+)-Limonene -> H2O + NAD + Limonene oxide  (cytosol)
   Genes: sesp:BN6_21310 or phb:HYN04_12230 or mid:MIP_03599 or slx:SLAV_32745 or sphj:BSL82_10485

6. (S)-limonene,NADPH:oxygen oxidoreductase (rxn16226_c), EC 1.14.13.107
   NADPH + O2 + H+ + Limonene -> H2O + NADP + (4S)-Limonene-1,2-epoxide  (cytosol)
   Genes: sesp:BN6_21310 or phb:HYN04_12230 or mid:MIP_03599 or slx:SLAV_32745 or sphj:BSL82_10485

Genes: sscu:CEP64_02765, sscu:CEP64_01055, sscu:CEP64_03375, sld:T261_0279, palg:HFP57_06675, bbay:A4V04_09410, lmoi:VV02_16325, sesp:BN6_21310, phb:HYN04_12230, mid:MIP_03599, slx:SLAV_32745, sphj:BSL82_10485